One subsystem of EMBL GEMs Saccharibacillus sacchari DSM 19268, a genome-scale metabolic model of Saccharibacillus sacchari DSM 19268: 4 reactions and 3 genes.
The model file names no subsystems; reactions are grouped by the subsystem or pathway that their identifiers have in BiGG, VMH, KEGG or MetaCyc, so a group may be only a fragment of its pathway.

1. DCMP deaminase, EC 3.5.4.12
   DCMP + H+ + H2O ⇌ DUMP + Ammonium  (cytosol)
   Genes: WP_037290052.1

2. Pyrimidine-nucleoside phosphorylase (cytosine), EC 2.4.2.2
   Cytosine + Alpha-D-Ribose 1-phosphate → Cytidine + Phosphate  (cytosol)
   Genes: WP_037290505.1

3. ITP:cytidine 5'-phosphotransferase, EC 2.7.1.48
   Cytidine + ITP → CMP + H+ + IDP  (cytosol)
   Genes: WP_037286615.1

4. Uridine kinase (ITP:Uridine), EC 2.7.1.48
   ITP + Uridine → H+ + IDP + UMP  (cytosol)
   Genes: WP_037286615.1

Genes: WP_037290052.1, WP_037286615.1, WP_037290505.1

Subsystem: Pyrimidine metabolism